One subsystem of Path2Models BMID000000140951, a genome-scale metabolic model of Lodderomyces elongisporus (strain ATCC 11503 / CBS 2605 / JCM 1781 / NBRC 1676 / NRRL YB-4239): 2 reactions and 7 genes.
The model assigns no subsystems; reactions are grouped by the KEGG pathway of their KEGG reaction, so a group may be only a fragment of its pathway. Arrows are two-way because the pipeline did not curate directions.

1. L-tyrosine:2-oxoglutarate aminotransferase, EC 2.6.1.1, 2.6.1.5, 2.6.1.57, 2.6.1.9
   2-oxoglutarate + L-tyrosine zwitterion <=> 3-(4-hydroxyphenyl)pyruvate + L-glutamate  (intracellular)
   Genes: LELG_01198 or LELG_00624 or LELG_03070 or LELG_04294 or LELG_05645

2. Prephenate:NAD+ oxidoreductase(decarboxylating), EC 1.3.1.12, 1.3.1.43, 1.3.1.52
   prephenate + NAD(+) <=> NADH(2-) + CO(2) + 3-(4-hydroxyphenyl)pyruvate  (intracellular)
   Genes: LELG_04218 or LELG_02918

Subsystem: Novobiocin biosynthesis